A KEGG organism pathway
Organism: Achromobacter mucicolens (Prokaryotes > Bacteria > Betaproteobacteria > Achromobacter)
The steps and any description are KEGG's general ones. This genome's genes are matched to them by orthology.
Only part of this genome's gene assignments is listed here.

## Reactions
L-Glutamate => L-Glutamyl 5-phosphate. ATP + L-Glutamate <=> ADP + L-Glutamyl 5-phosphate (R00239, EC 2.7.2.11). Catalysed by glutamate 5-kinase: proB (PE062_21855).

Name of this pathway: Carbapenem biosynthesis - Achromobacter mucicolens
KEGG pathway amui00332
Class: Metabolism > Biosynthesis of other secondary metabolites

Carbapenems are broad-spectrum beta-lactam antibiotics, which are often considered as the antibiotics of last resort. A naturally occurring carbapenem, thienamycin, was first discovered in Streptomyces cattleya. This diagram shows how a simple carbapenem, carbapenem-3-carboxylate, is synthesized from malonyl-CoA and pyrroline-5-carboxylate. For structurally complex carbapenems, such as thienamycin, olivanic acid, epi-thienamycin and carbapenems of the OA-6129 group, uncertainty remains about the mechanism and timing for the inversion of the C-5 carbapenam bridgehead, the desaturation of the C-2/C-3 bond and the attachment of the C-2 and C-6 side chains.
